A KEGG organism pathway
Organism: Parastagonospora nodorum (Eukaryotes > Fungi > Ascomycetes > Dothideomycetes)
The steps and any description are KEGG's general ones. This genome's genes are matched to them by orthology.

Reaction sequence 1 (genes listed for only part of it)
1. Geranylgeranyl diphosphate => Prephytoene diphosphate. 2 Geranylgeranyl diphosphate <=> Diphosphate + Prephytoene diphosphate (R02065, EC 2.5.1.32). Catalysed by 15-cis-phytoene synthase / lycopene beta-cyclase: SNOG_00339.
2. Prephytoene diphosphate => 15-cis-Phytoene. Prephytoene diphosphate <=> Diphosphate + 15-cis-Phytoene (R04218, EC 2.5.1.32). Catalysed by 15-cis-phytoene synthase / lycopene beta-cyclase: SNOG_00339.
3. 15-cis-Phytoene => 15,9'-dicis-Phytofluene. Reaction R09653. No gene is listed for this step.
4. 15,9'-dicis-Phytofluene => 9,15,9'-tricis-zeta-Carotene. Reaction R09654. No gene is listed for this step.
5. 9,15,9'-tricis-zeta-Carotene => 9,9'-dicis-zeta-Carotene. Reaction R09655. No gene is listed for this step.
6. 9,9'-dicis-zeta-Carotene => 7,9,9'-tricis-Neurosporene. Reaction R09656. No gene is listed for this step.
7. 7,9,9'-tricis-Neurosporene => 7,9,7',9'-tetracis-Lycopene. Reaction R09658. No gene is listed for this step.
8. 7,9,7',9'-tetracis-Lycopene => Lycopene. Reaction R07512. No gene is listed for this step.
9. From the product of step 2: 15-cis-Phytoene => all-trans-Phytofluene. 15-cis-Phytoene + Acceptor <=> all-trans-Phytofluene + Reduced acceptor (R09692, EC 1.3.99.30). Catalysed by phytoene desaturase (3,4-didehydrolycopene-forming): SNOG_00342.
10. all-trans-Phytofluene => all-trans-zeta-Carotene. all-trans-Phytofluene + Acceptor <=> all-trans-zeta-Carotene + Reduced acceptor (R04787, EC 1.3.99.30). Catalysed by phytoene desaturase (3,4-didehydrolycopene-forming): SNOG_00342.
11. all-trans-zeta-Carotene => all-trans-Neurosporene. all-trans-zeta-Carotene + Reduced acceptor + Oxygen <=> all-trans-Neurosporene + 2 H2O + Acceptor (R04798, EC 1.3.99.30). Catalysed by phytoene desaturase (3,4-didehydrolycopene-forming): SNOG_00342.
12. all-trans-Neurosporene => Lycopene. all-trans-Neurosporene + Reduced acceptor + Oxygen <=> Lycopene + Acceptor + 2 H2O (R04800, EC 1.3.99.30). Catalysed by phytoene desaturase (3,4-didehydrolycopene-forming): SNOG_00342.

Reaction sequence 2
1. Lycopene => 3,4-Dehydrolycopene. Lycopene + Reduced acceptor + Oxygen <=> 3,4-Dehydrolycopene + Acceptor + H2O (R07518, EC 1.3.99.30). Catalysed by phytoene desaturase (3,4-didehydrolycopene-forming): SNOG_00342.
2. 3,4-Dehydrolycopene <=> Torulene (R10508, EC 5.5.1.19). Catalysed by 15-cis-phytoene synthase / lycopene beta-cyclase: SNOG_00339.
3. Torulene => 4'-Apo-beta,psi-caroten-4'-al. Torulene + Oxygen <=> 4'-Apo-beta,psi-caroten-4'-al + 3-Methyl-2-butenal (R09782, EC 1.13.11.59). Catalysed by torulene dioxygenase: SNOG_02065.
4. 4'-Apo-beta,psi-caroten-4'-al => Neurosporaxanthin. 4'-Apo-beta,psi-caroten-4'-al + NAD+ + H2O <=> Neurosporaxanthin + NADH + H+ (R09783, EC 1.2.1.82). Catalysed by beta-apo-4'-carotenal oxygenase: SNOG_05777.

Further reactions
  Lycopene <=> gamma-Carotene (R05341, EC 5.5.1.19). Catalysed by 15-cis-phytoene synthase / lycopene beta-cyclase: SNOG_00339.
  gamma-Carotene <=> beta-Carotene (R03824, EC 5.5.1.19). Catalysed by 15-cis-phytoene synthase / lycopene beta-cyclase: SNOG_00339.
  Prephytoene diphosphate => 15-cis-Phytoene. Prephytoene diphosphate <=> all-trans-Phytoene + Diphosphate (R07270, EC 2.5.1.32). Catalysed by 15-cis-phytoene synthase / lycopene beta-cyclase: SNOG_00339.

The pathway described above: Carotenoid biosynthesis - Parastagonospora nodorum
KEGG pathway pno00906
Class: Metabolism > Metabolism of terpenoids and polyketides

Modules complete in this genome
  Lycopene biosynthesis, geranylgeranyl-PP => lycopene (M00097)
  Neurosporaxanthin biosynthesis, fungi, lycopene => neurosporaxanthin (M01042)
